A KEGG organism pathway
Organism: Vitreoscilla filiformis (Prokaryotes > Bacteria > Betaproteobacteria > Vitreoscilla)
The steps and any description are KEGG's general ones. This genome's genes are matched to them by orthology.

## Reaction sequence 1 (genes listed for only part of it)
1) Propanoyl-CoA => (S)-Methylmalonyl-CoA. ATP + Propanoyl-CoA + HCO3- <=> ADP + Orthophosphate + (S)-Methylmalonyl-CoA (R01859, EC 6.4.1.3). Catalysed by propionyl-CoA carboxylase alpha subunit: VITFI_CDS2950; propionyl-CoA carboxylase beta subunit: VITFI_CDS2951.
2) (S)-Methylmalonyl-CoA <=> (R)-Methylmalonyl-CoA. Reaction R02765. No gene is listed for this step.
3) (R)-Methylmalonyl-CoA <=> Succinyl-CoA (R00833, EC 5.4.99.2). Catalysed by methylmalonyl-CoA mutase: VITFI_CDS2954.

## Further reactions
Propanoyl-CoA <=> Propenoyl-CoA. Electron-transferring flavoprotein + Propanoyl-CoA <=> Reduced electron-transferring flavoprotein + Propenoyl-CoA (R04432, EC 1.3.8.1). Catalysed by butyryl-CoA dehydrogenase: VITFI_CDS1171.
Propenoyl-CoA <=> 3-Hydroxypropionyl-CoA. 3-Hydroxypropionyl-CoA <=> Propenoyl-CoA + H2O (R03045, EC 4.2.1.17). Catalysed by enoyl-CoA hydratase: VITFI_CDS3210.
3-Oxopropanoate => Acetyl-CoA. 3-Oxopropanoate + CoA + NAD+ <=> Acetyl-CoA + CO2 + NADH + H+ (R00705, EC 1.2.1.18, 1.2.1.27). Catalysed by malonate-semialdehyde dehydrogenase (acetylating) / methylmalonate-semialdehyde dehydrogenase: VITFI_CDS0822.
3-Oxopropanoate => Acetyl-CoA. 3-Oxopropanoate + CoA + NADP+ <=> Acetyl-CoA + CO2 + NADPH + H+ (R00706, EC 1.2.1.18). Catalysed by malonate-semialdehyde dehydrogenase (acetylating) / methylmalonate-semialdehyde dehydrogenase: VITFI_CDS0822.
2-Methyl-trans-aconitate <=> (Z)-But-2-ene-1,2,3-tricarboxylate (R11264, EC 5.3.3.-). Catalysed by 2-methylaconitate isomerase: VITFI_CDS3148.
(Z)-But-2-ene-1,2,3-tricarboxylate <=> (2S,3R)-3-Hydroxybutane-1,2,3-tricarboxylate. (2S,3R)-3-Hydroxybutane-1,2,3-tricarboxylate <=> (Z)-But-2-ene-1,2,3-tricarboxylate + H2O (R04425, EC 4.2.1.99). Catalysed by aconitate hydratase 2 / 2-methylisocitrate dehydratase: VITFI_CDS2970.
(2S,3R)-3-Hydroxybutane-1,2,3-tricarboxylate <=> Succinate. (2S,3R)-3-Hydroxybutane-1,2,3-tricarboxylate <=> Pyruvate + Succinate (R00409, EC 4.1.3.30). Catalysed by isocitrate/methylisocitrate lyase: VITFI_CDS2215.
Propanoyl-CoA <=> Propionyladenylate. Propionyladenylate + CoA <=> AMP + Propanoyl-CoA (R00926, EC 6.2.1.1, 6.2.1.17). Catalysed by acetyl-CoA synthetase: VITFI_CDS2558; propionyl-CoA synthetase: VITFI_CDS2942.
Propionyladenylate <=> Propanoate. ATP + Propanoate <=> Diphosphate + Propionyladenylate (R01354, EC 6.2.1.1, 6.2.1.17). Catalysed by acetyl-CoA synthetase: VITFI_CDS2558; propionyl-CoA synthetase: VITFI_CDS2942.
Propanoyl phosphate <=> Propanoyl-CoA. Propanoyl-CoA + Orthophosphate <=> Propanoyl phosphate + CoA (R00921, EC 2.3.1.8). Catalysed by phosphate acetyltransferase: VITFI_CDS0891.
Enzyme N6-(dihydrolipoyl)lysine => Enzyme N6-(lipoyl)lysine. Enzyme N6-(dihydrolipoyl)lysine + NAD+ <=> Enzyme N6-(lipoyl)lysine + NADH + H+ (R07618, EC 1.8.1.4). Catalysed by dihydrolipoyl dehydrogenase: VITFI_CDS2438, VITFI_CDS2741.
Propanoate <=> Propanoyl-CoA. Acetyl-CoA + Propanoate <=> Acetate + Propanoyl-CoA (R00928, EC 2.8.3.1). Catalysed by propionate CoA-transferase: VITFI_CDS3130.
Propenoyl-CoA => Propanoyl-CoA. Propanoyl-CoA + NADP+ <=> Propenoyl-CoA + NADPH + H+ (R00919, EC 1.3.1.-). Catalysed by acrylyl-CoA reductase (NADPH): VITFI_CDS0429.
3-Oxopropanoate <=> beta-Alanine. L-Alanine + 3-Oxopropanoate <=> Pyruvate + beta-Alanine (R00907, EC 2.6.1.18). Catalysed by beta-alanine--pyruvate transaminase: VITFI_CDS1706.
beta-Alanine <=> 3-Oxopropanoate. beta-Alanine + 2-Oxoglutarate <=> 3-Oxopropanoate + L-Glutamate (R00908, EC 2.6.1.19). Catalysed by 4-aminobutyrate aminotransferase / (S)-3-amino-2-methylpropionate transaminase / 5-aminovalerate transaminase: VITFI_CDS3051.
Acetyl-CoA => Malonyl-CoA. ATP + Acetyl-CoA + HCO3- <=> ADP + Orthophosphate + Malonyl-CoA (R00742, EC 6.4.1.2). Catalysed by acetyl-CoA carboxylase, biotin carboxylase subunit: VITFI_CDS3088; acetyl-CoA carboxylase carboxyl transferase subunit alpha: VITFI_CDS2191; acetyl-CoA carboxylase carboxyl transferase subunit beta: VITFI_CDS2930; acetyl-CoA carboxylase biotin carboxyl carrier protein: VITFI_CDS3087.
(S)-Methylmalonate semialdehyde => Propanoyl-CoA. (S)-Methylmalonate semialdehyde + CoA + NAD+ <=> Propanoyl-CoA + CO2 + NADH + H+ (R00935, EC 1.2.1.27). Catalysed by malonate-semialdehyde dehydrogenase (acetylating) / methylmalonate-semialdehyde dehydrogenase: VITFI_CDS0822.
Succinate <=> Succinyl-CoA. ATP + Succinate + CoA <=> ADP + Orthophosphate + Succinyl-CoA (R00405, EC 6.2.1.5). Catalysed by succinyl-CoA synthetase alpha subunit: VITFI_CDS0746; succinyl-CoA synthetase beta subunit: VITFI_CDS0747.
(S)-Lactate <=> Lactoyl-CoA. Lactoyl-CoA + Propanoate <=> (S)-Lactate + Propanoyl-CoA (R01449, EC 2.8.3.1). Catalysed by propionate CoA-transferase: VITFI_CDS3130.

Name of this pathway: Propanoate metabolism - Vitreoscilla filiformis
KEGG pathway vff00640
Class: Metabolism > Carbohydrate metabolism
